EMBL GEMs Rhodococcus marinonascens NBRC 14363: Fatty Acid Degradation
Organism: Rhodococcus marinonascens NBRC 14363
3 reactions and 8 genes.
The model file names no subsystems; reactions are grouped by the subsystem or pathway that their identifiers have in BiGG, VMH, KEGG or MetaCyc, so a group may be only a fragment of its pathway.

1. Acyl-CoA dehydrogenase (butanoyl-CoA) (ACOAD1), EC 1.3.99.2
   Crotonoyl-CoA + H+ + NADH => Butanoyl-CoA + NAD+  (cytosol)
   Genes: WP_072687381.1 or WP_072688887.1 or WP_072689024.1 or WP_072689055.1

2. Acyl-CoA dehydrogenase (hexanoyl-CoA) (ACOAD2), EC 1.3.1.44
   H+ + Trans-Hex-2-enoyl-CoA + NADH => Hexanoyl-CoA (n-C6:0CoA) + NAD+  (cytosol)
   Genes: WP_072688887.1 or WP_072689024.1 or WP_072689055.1

3. Fatty acid  CoA ligase  tetradecanoate (FACOAL140)
   ATP + CoA + Tetradecanoate (n-C14:0) => AMP + Diphosphate + Tetradecanoyl-CoA (n-C14:0CoA)  (cytosol)
   Genes: WP_072687383.1 or WP_072688188.1 or WP_072688197.1 or WP_072689523.1